Organism: Callithrix jacchus

Receptors in cell-cell communication lists:
1. CDH5: listed by ConnectomeDB2025; inferred from the human pair; PMID 19413351
2. ITGA2B: listed by ConnectomeDB2025; inferred from the human pair; PMID 15031111, 23551977
3. ITGAV: listed by ConnectomeDB2025; inferred from the human pair; PMID 15031111
4. ITGB3: listed by ConnectomeDB2025; inferred from the human pair; PMID 15031111, 2018974, 23551977
5. TLR4: listed by ConnectomeDB2025; inferred from the human pair; PMID 24661950

Ligand: FGB